Protein biosynthesis > mRNA quality control > Exon Junction complex (EJC) > peripheral components > component SRm160
Erigeron canadensis, MapMan bin assignment (PLAZA 5.0)

Identifier: 17.3.1.2.2
Parent bin: Protein biosynthesis > mRNA quality control > Exon Junction complex (EJC) > peripheral components

Genes assigned to this bin (1):
- ECA247G0723
